One subsystem of Path2Models BMID000000141765, a genome-scale metabolic model of Pseudoalteromonas sp. (strain SM9913): 7 reactions and 6 genes.
The model assigns no subsystems; reactions are grouped by the KEGG pathway of their KEGG reaction, so a group may be only a fragment of its pathway. Arrows are two-way because the pipeline did not curate directions.

reaction | equation | compartment | EC | gene rule | PMID
(S)-3-Hydroxybutanoyl-CoA hydro-lyase | H2O + crotonoyl-CoA(4-) <=> (S)-3-hydroxybutanoyl-CoA(4-) | intracellular | 4.2.1.-, 4.2.1.116, 4.2.1.17, 4.2.1.55 | PSM_A0012 or PSM_A1037 | -
(S)-3-Hydroxybutanoyl-CoA:NADP+ oxidoreductase | H(+) + acetoacetyl-CoA(4-) + NADPH <=> (S)-3-hydroxybutanoyl-CoA(4-) + NADP(+) | intracellular | 1.1.1.157, 1.1.1.35 | PSM_A0012 or PSM_A1037 | -
Acetyl-CoA:acetyl-CoA C-acetyltransferase | CoA + acetoacetyl-CoA(4-) <=> 2 acetyl-CoA(4-) | intracellular | 2.3.1.16, 2.3.1.9 | PSM_A1499 or PSM_A1564 | -
Succinyl-CoA:acetyl-CoA C-acyltransferase | CoA + 3-oxoadipyl-CoA(5-) <=> acetyl-CoA(4-) + succinyl-CoA(5-) | intracellular | 2.3.1.-, 2.3.1.16, 2.3.1.174 | PSM_A1036 | -
acetaldehyde:NAD+ oxidoreductase (CoA-acetylating) | H(+) + NADH(2-) + acetyl-CoA(4-) <=> CoA + acetaldehyde + NAD(+) | intracellular | 1.2.1.10 | - | -
2-Hydroxymuconate semialdehyde:NAD+ 6-oxidoreductase | 2-Hydroxymuconate semialdehyde + H2O + NAD(+) <=> H(+) + NADH(2-) + (3E)-2-oxohex-3-enedioate | intracellular | 1.2.1.-, 1.2.1.32, 1.2.1.85 | MetaCyc_GH93_3671_MONOMER | -
4-Oxalocrotonate carboxy-lyase | H(+) + (3E)-2-oxohex-3-enedioate <=> CO(2) + 2-Hydroxy-2,4-pentadienoate | intracellular | 4.1.1.77 | - | -

Genes: PSM_A0012, PSM_A1037, PSM_A1499, PSM_A1564, PSM_A1036, MetaCyc_GH93_3671_MONOMER

Subsystem: Benzoate degradation